# Ubiquinone and other terpenoid-quinone biosynthesis - Campylobacter coli RM1875
KEGG pathway ccf00130
Organism: Campylobacter coli RM1875 (Prokaryotes > Bacteria > Campylobacterota > Campylobacter)
Genes are placed on KEGG's reference pathway by orthology. The organism may not use every step.
Class: Metabolism > Metabolism of cofactors and vitamins

Ubiquinone (UQ), also called coenzyme Q, and plastoquinone (PQ) are electron carriers in oxidative phosphorylation and photosynthesis, respectively. The quinoid nucleus of ubiquinone is derived from the shikimate pathway; 4-hydroxybenzoate is directly formed from chorismate in bacteria, while it can be formed from either chorismate or tyrosine in yeast. The following biosynthesis of terpenoid moiety involves reactions of prenylation, decarboxylation, and three hydroxylations alternating with three methylations. The order of these reactions are somewhat different between bacteria and yeast. Phylloquinone (vitamin K1), menaquinone (vitamin K2), and tocopherol (vitamin E) are fat-soluble vitamins. Phylloquinone is a compound present in all photosynthetic plants serving as a cofactor for photosystem I-mediated electron transport. Menaquinone is an obligatory component of the electron-transfer pathway in bacteria.

## Menaquinone biosynthesis, modified futalosine pathway (module M00931, complete in this genome)
1) Chorismate => 3-[(1-Carboxyvinyl)oxy]benzoate. Chorismate <=> 3-[(1-Carboxyvinyl)oxy]benzoate + H2O (R10666, EC 4.2.1.151). Catalysed by chorismate dehydratase: YSQ_02435.
2) 3-[(1-Carboxyvinyl)oxy]benzoate => 6-Amino-6-deoxyfutalosine. S-Adenosyl-L-methionine + 3-[(1-Carboxyvinyl)oxy]benzoate + H2O <=> 6-Amino-6-deoxyfutalosine + L-Methionine + HCO3- (R10667, EC 2.5.1.120). Catalysed by aminodeoxyfutalosine synthase: YSQ_02015.
3) 6-Amino-6-deoxyfutalosine => Dehypoxanthine futalosine. 6-Amino-6-deoxyfutalosine + H2O <=> Dehypoxanthine futalosine + Adenine (R10668, EC 3.2.2.30). Catalysed by adenosylhomocysteine/aminodeoxyfutalosine nucleosidase: YSQ_09320.
4) Dehypoxanthine futalosine => Cyclic dehypoxanthine futalosine. Dehypoxanthine futalosine + S-Adenosyl-L-methionine <=> Cyclic dehypoxanthine futalosine + 5'-Deoxyadenosine + L-Methionine (R08588, EC 1.21.98.1). Catalysed by cyclic dehypoxanthinyl futalosine synthase: YSQ_07555.
5) Cyclic dehypoxanthine futalosine => 1,4-Dihydroxy-6-naphthoate. Cyclic dehypoxanthine futalosine <=> 1,4-Dihydroxy-6-naphthoate + Glycerone (R08589, EC 4.1.99.29). Catalysed by 5,8-dihydroxy-2-naphthoate synthase: YSQ_09580.

## Further reactions
  4-Hydroxybenzoate + all-trans-Polyprenyl diphosphate => 4-Hydroxy-3-polyprenylbenzoate. all-trans-Polyprenyl diphosphate + 4-Hydroxybenzoate <=> 4-Hydroxy-3-polyprenylbenzoate + Diphosphate (R05000, EC 2.5.1.39). Catalysed by 4-hydroxybenzoate polyprenyltransferase: ubiA (YSQ_08990).
  2-Methoxy-6-all-trans-polyprenyl-1,4-benzoquinol => 5-Methoxy-2-methyl-3-(all-trans-polyprenyl)benzene-1,4-diol. S-Adenosyl-L-methionine + 2-Methoxy-6-all-trans-polyprenyl-1,4-benzoquinol <=> S-Adenosyl-L-homocysteine + 5-Methoxy-2-methyl-3-(all-trans-polyprenyl)benzene-1,4-diol (R09737, EC 2.1.1.201). Catalysed by demethylmenaquinone methyltransferase / 2-methoxy-6-polyprenyl-1,4-benzoquinol methylase: YSQ_08270.
  Demethylmenaquinol => Menaquinol. Demethylmenaquinol + S-Adenosyl-L-methionine <=> Menaquinol + S-Adenosyl-L-homocysteine (R09736, EC 2.1.1.163). Catalysed by demethylmenaquinone methyltransferase / 2-methoxy-6-polyprenyl-1,4-benzoquinol methylase: YSQ_08270.
  4-Hydroxy-3-polyprenylbenzoate => 2-Polyprenylphenol. 2-Polyprenylphenol + CO2 <=> 4-Hydroxy-3-polyprenylbenzoate (R04985, EC 4.1.1.98). Catalysed by 4-hydroxy-3-polyprenylbenzoate decarboxylase: YSQ_07125; flavin prenyltransferase: YSQ_05565.
  6-Amino-6-deoxyfutalosine => Futalosine. 6-Amino-6-deoxyfutalosine + H2O <=> Futalosine + Ammonia (R10695, EC 3.5.4.40). Catalysed by aminodeoxyfutalosine deaminase: YSQ_00350.
  2-Polyprenyl-6-methoxy-1,4-benzoquinone + S-Adenosyl-L-methionine <=> 2-Polyprenyl-3-methyl-6-methoxy-1,4-benzoquinone + S-Adenosyl-L-homocysteine (R08774). Catalysed by demethylmenaquinone methyltransferase / 2-methoxy-6-polyprenyl-1,4-benzoquinol methylase: YSQ_08270.

## Modules complete in this genome
  Menaquinone biosynthesis, modified futalosine pathway (M00931)
